A KEGG organism pathway
Organism: Aequorivita sublithincola (Prokaryotes > Bacteria > Bacteroidota > Aequorivita)
Derived from the reference map by orthology, which does not show that the pathway is active here.

Genes
Aeqsu_1059: exonuclease RecJ [K07462; EC 3.1.-.-]
Aeqsu_1142: single stranded DNA-binding protein [K03111]
Aeqsu_1350: single stranded DNA-binding protein [K03111]
Aeqsu_2498: DNA replication and repair protein RecF [K03629]
Aeqsu_2084: DNA replication and repair protein RecR [K06187]
Aeqsu_1334: protein RecA [K03553]
Aeqsu_0965: DNA polymerase I [K02335; EC 2.7.7.7]
Aeqsu_0887: Holliday junction DNA helicase subunit RuvA [K03550]
Aeqsu_0892: Holliday junction DNA helicase subunit RuvB [K03551; EC 5.6.2.4]
Aeqsu_1617: Holliday junction endonuclease RuvC [K01159; EC 3.1.21.10]
Aeqsu_2328: ATP-dependent DNA helicase RecG [K03655; EC 5.6.2.4]
Aeqsu_1601: DNA-directed DNA polymerase III PolC [K02337; EC 2.7.7.7]
Aeqsu_3118: DNA-directed DNA polymerase III PolC [K02337; EC 2.7.7.7]
Aeqsu_2875: DNA polymerase III, beta subunit [K02338; EC 2.7.7.7]
Aeqsu_2517: DNA polymerase III, subunit gamma/tau [K02343; EC 2.7.7.7]
Aeqsu_2348: DNA polymerase III, delta subunit [K02340; EC 2.7.7.7]
Aeqsu_1220: DNA polymerase III, gamma/tau subunit [K02341; EC 2.7.7.7]
Aeqsu_0751: exonuclease, DNA polymerase III, epsilon subunit family [K02342; EC 2.7.7.7]
Aeqsu_2087: DNA polymerase III epsilon subunit-like 3'-5' exonuclease [K02342; EC 2.7.7.7]
Aeqsu_3215: DNA polymerase III, alpha subunit (gram-positive type) [K02342; EC 2.7.7.7]
Aeqsu_2395: replication restart DNA helicase PriA [K04066; EC 5.6.2.4]

This pathway is Homologous recombination - Aequorivita sublithincola.
KEGG pathway asl03440
Class: Genetic Information Processing > Replication and repair

Homologous recombination (HR) is essential for the accurate repair of DNA double-strand breaks (DSBs), potentially lethal lesions. HR takes place in the late S-G2 phase of the cell cycle and involves the generation of a single-stranded region of DNA, followed by strand invasion, formation of a Holliday junction, DNA synthesis using the intact strand as a template, branch migration and resolution. It is investigated that RecA/Rad51 family proteins play a central role. The breast cancer susceptibility protein Brca2 and the RecQ helicase BLM (Bloom syndrome mutated) are tumor suppressors that maintain genome integrity, at least in part, through HR.
